Organism: Afipia clevelandensis ATCC 49720. Proteins placed by automatic annotation (unreviewed entries).

Sub-pathway: CMP-3-deoxy-D-manno-octulosonate from 3-deoxy-D-manno-octulosonate and CTP
Step 1 of 1: 3-deoxy-manno-octulosonate cytidylyltransferase (EC 2.7.7.38). Genes: kdsB (HMPREF9696_03539, K8NQA9)
  3-deoxy-alpha-D-manno-oct-2-ulosonate + CTP = CMP-3-deoxy-beta-D-manno-octulosonate + diphosphate [RHEA:23448]

Pathway: CMP-3-deoxy-D-manno-octulosonate biosynthesis (nucleotide-sugar biosynthesis) in Afipia clevelandensis ATCC 49720.
